Protein homeostasis > autophagy > phagophore expansion > ATG8-phosphatidylethanolamine conjugation system > ATG8-conjugation E2 protein (ATG3)
Punica granatum, MapMan bin assignment (PLAZA 5.0)

Identifier: 19.3.3.4.3
Parent bin: Protein homeostasis > autophagy > phagophore expansion > ATG8-phosphatidylethanolamine conjugation system

Genes assigned to this bin (1):
- PGR142G1672
